Organism: Amborella trichopoda
Source: MapMan bin assignment (PLAZA 5.0)

Genes assigned to this bin (3):
- ATR0661G287
- ATR0661G464
- ATR0807G006

MapMan bin: Multi-process regulation > UPR (Unfolded Protein Response) signalling > IRE1-bZIP60 pathway > bifunctional protein kinase and ribonuclease (IRE1)
Identifier: 27.11.1.1
Parent bin: Multi-process regulation > UPR (Unfolded Protein Response) signalling > IRE1-bZIP60 pathway
